A KEGG organism pathway
Organism: Xiphophorus couchianus (Monterrey platyfish) (Eukaryotes > Animals > Fishes > other Teleostei)
Genes are placed on KEGG's reference pathway by orthology. The organism may not use every step.

Reactions:
- 1-Methylxanthine => 1-Methyluric acid. 1-Methylxanthine + H2O + Oxygen <=> 1-Methyluric acid + Hydrogen peroxide (R07942, EC 1.17.3.2). Catalysed by xanthine dehydrogenase/oxidase: xdh (114140507).
- 1,3,7-Trimethyluric acid => 3,6,8-Trimethylallantoin. 1,3,7-Trimethyluric acid + Oxygen + 2 H2O <=> 3,6,8-Trimethylallantoin + CO2 + Hydrogen peroxide (R07981, EC 1.7.3.3). Catalysed by urate oxidase: uox (114150834).
- 1,7-Dimethylxanthine <=> 5-Acetylamino-6-formylamino-3-methyluracil (R07940, EC 2.3.1.5). Catalysed by arylamine N-acetyltransferase: 114142912.
- 1,7-Dimethylxanthine => 1,7-Dimethyluric acid. 1,7-Dimethylxanthine + Oxygen + H2O <=> 1,7-Dimethyluric acid + Hydrogen peroxide (R07977, EC 1.17.3.2). Catalysed by xanthine dehydrogenase/oxidase: xdh.
- Theobromine => 3,7-Dimethyluric acid. Theobromine + H2O + Oxygen <=> 3,7-Dimethyluric acid + Hydrogen peroxide (R07978, EC 1.17.3.2). Catalysed by xanthine dehydrogenase/oxidase: xdh.
- 7-Methylxanthine => 7-Methyluric acid. 7-Methylxanthine + Oxygen + H2O <=> 7-Methyluric acid + Hydrogen peroxide (R07979, EC 1.17.3.2). Catalysed by xanthine dehydrogenase/oxidase: xdh.

This pathway is Caffeine metabolism - Xiphophorus couchianus (Monterrey platyfish).
KEGG pathway xco00232
Class: Metabolism > Biosynthesis of other secondary metabolites
